Pentose phosphate pathway in Silvibacterium bohemicum S15
Subsystem of EMBL GEMs Silvibacterium bohemicum S15, a genome-scale metabolic model of Silvibacterium bohemicum S15. It holds 11 reactions and 16 genes.
The model file names no subsystems; reactions are grouped by the subsystem or pathway that their identifiers have in BiGG, VMH, KEGG or MetaCyc, so a group may be only a fragment of its pathway.

- 2-Dehydro-3-deoxy-D-gluconate 6-phosphate => Glyceraldehyde 3-phosphate + Pyruvate in the cytosol. 2-dehydro-3-deoxy-phosphogluconate aldolase (EC 4.1.2.55), encoded by WP_050061798.1.
- Glyceraldehyde 3-phosphate + Sedoheptulose 7-phosphate <=> D-Erythrose 4-phosphate + D-Fructose 6-phosphate in the cytosol. Transaldolase (EC 2.2.1.2), encoded by WP_050058282.1 or WP_050058932.1 or WP_082125500.1.
- D-Erythrose 4-phosphate + D-Xylulose 5-phosphate <=> D-Fructose 6-phosphate + Glyceraldehyde 3-phosphate in the cytosol. Transketolase (EC 2.2.1.1), encoded by WP_050058188.1.
- Alpha-D-Ribose 5-phosphate + D-Xylulose 5-phosphate <=> Glyceraldehyde 3-phosphate + Sedoheptulose 7-phosphate in the cytosol. Transketolase (EC 2.2.1.1), encoded by WP_050058188.1.
- D-Glucose 6-phosphate + NADP+ <=> 6-phospho-D-glucono-1,5-lactone + H+ + NADPH in the cytosol. Glucose 6-phosphate dehydrogenase (EC 1.1.1.49), encoded by WP_050058185.1 or WP_050058638.1 or WP_050058892.1.
- 6-phospho-D-glucono-1,5-lactone + H2O => 6-Phospho-D-gluconate + H+ in the cytosol. 6-phosphogluconolactonase (EC 3.1.1.31), encoded by WP_050057803.1 or WP_050058184.1.
- 6-Phospho-D-gluconate + NADP+ => CO2 + NADPH + D-Ribulose 5-phosphate in the cytosol. Phosphogluconate dehydrogenase (EC 1.1.1.44), encoded by WP_050058639.1 or WP_050061868.1.
- D-Ribulose 5-phosphate <=> D-Xylulose 5-phosphate in the cytosol. Ribulose 5-phosphate 3-epimerase (EC 5.1.3.1), encoded by WP_050059968.1.
- Alpha-D-Ribose 5-phosphate <=> D-Ribulose 5-phosphate in the cytosol. Ribose-5-phosphate isomerase (EC 5.3.1.6), encoded by WP_050058187.1 or WP_050059353.1 or WP_050060099.1.
- D-Glucose 6-phosphate <=> Beta D glucose 6 phosphate in the cytosol. Glucose 6 phosphate isomerase (EC 5.3.1.9), no gene assigned.
- NADP+ + Beta D glucose 6 phosphate => 6-phospho-D-glucono-1,5-lactone + H+ + NADPH in the cytosol. Beta-D-Glucose-6-phosphate NADP+ 1-oxoreductase (EC 1.1.1.49), encoded by WP_050058185.1.

Genes: WP_050061798.1, WP_050058185.1, WP_050058638.1, WP_050058892.1, WP_050058639.1, WP_050061868.1, WP_050057803.1, WP_050058184.1, WP_050059968.1, WP_050058187.1, WP_050059353.1, WP_050060099.1, WP_050058282.1, WP_050058932.1, WP_082125500.1, WP_050058188.1